EMBL GEMs Verminephrobacter eiseniae EF01 2: Glycerophospholipid metabolism (part 2 of 2)
Organism: Verminephrobacter eiseniae EF01 2
165 reactions and 18 genes.
The model file names no subsystems; reactions are grouped by the subsystem or pathway that their identifiers have in BiGG, VMH, KEGG or MetaCyc, so a group may be only a fragment of its pathway.

88. 2-acyl-glycerophospho-glycerol acyltransferase (n-C16:1) (2AGPGAT161)
   2-Acyl-sn-glycero-3-phosphoglycerol (n-C16:1) + ATP + Hexadecenoate (n-C16:1) → AMP + Phosphatidylglycerol (dihexadec-9-enoyl, n-C16:1) + Diphosphate  (cytosol)
   Genes: WP_011809422.1

89. Lysophospholipase L2 (2-acylglycerophosphotidate, n-C18:0) (LPLIPAL2A180), EC 3.1.1.5
   2-octadecanoyl-sn-glycerol 3-phosphate + H2O → Glycerol 3-phosphate + 2 H+ + Octadecanoate (n-C18:0)  (cytosol)

90. 2-acyl-glycerophospho-ethanolamine acyltransferase (n-C18:0) (2AGPEAT180), EC 2.3.1.40
   2-Acyl-sn-glycero-3-phosphoethanolamine (n-C18:0) + ATP + Octadecanoate (n-C18:0) → AMP + Phosphatidylethanolamine (dioctadecanoyl, n-C18:0) + Diphosphate  (cytosol)
   Genes: WP_011809422.1

91. 2-acyl-glycerophospho-glycerol acyltransferase (n-C18:0) (2AGPGAT180)
   2-Acyl-sn-glycero-3-phosphoglycerol (n-C18:0) + ATP + Octadecanoate (n-C18:0) → AMP + Phosphatidylglycerol (dioctadecanoyl, n-C18:0) + Diphosphate  (cytosol)
   Genes: WP_011809422.1

92. Lysophospholipase L2 (2-acylglycerophosphotidate, n-C18:1) (LPLIPAL2A181)
   2-octadec-11-enoyl-sn-glycerol 3-phosphate + H2O → Glycerol 3-phosphate + 2 H+ + Octadecenoate (n-C18:1)  (cytosol)

93. 2-acyl-glycerophospho-ethanolamine acyltransferase (n-C18:1) (2AGPEAT181)
   2-Acyl-sn-glycero-3-phosphoethanolamine (n-C18:1) + ATP + Octadecenoate (n-C18:1) → AMP + Phosphatidylethanolamine (dioctadec-11-enoyl, n-C18:1) + Diphosphate  (cytosol)
   Genes: WP_011809422.1

94. 2-acyl-glycerophospho-glycerol acyltransferase (n-C18:1) (2AGPGAT181)
   2-Acyl-sn-glycero-3-phosphoglycerol (n-C18:1) + ATP + Octadecenoate (n-C18:1) → AMP + Phosphatidylglycerol (dioctadec-11-enoyl, n-C18:1) + Diphosphate  (cytosol)
   Genes: WP_011809422.1

95. Phosphatidylglycerol phosphate phosphatase (periplasm, n-C14:0) (PGPP120pp), EC 3.1.3.27
   H2O + Phosphatidylglycerophosphate (didodecanoyl, n-C12:0) → Phosphatidylglycerol (didodecanoyl, n-C12:0) + Phosphate  (periplasm)
   Genes: WP_011808379.1

96. Phospholipase A1 (phosphatidylglycerol, n-C12:0) (periplasm) (PLIPA1G120pp)
   H2O + Phosphatidylglycerol (didodecanoyl, n-C12:0) → 2-Acyl-sn-glycero-3-phosphoglycerol (n-C12:0) + Dodecanoate (n-C12:0) + H+  (periplasm)
   Genes: WP_011808395.1

97. Phospholipase A2 (phosphatidylglycerol, n-C12:0) (periplasm) (PLIPA2G120pp)
   H2O + Phosphatidylglycerol (didodecanoyl, n-C12:0) → 1-Acyl-sn-glycero-3-phosphoglycerol (n-C12:0) + Dodecanoate (n-C12:0) + H+  (periplasm)
   Genes: WP_011808395.1

98. Lysophospholipase L1 (2-acylglycerophosphoglycerol, n-C12:0) (periplasm) (LPLIPAL1G120pp)
   1-Acyl-sn-glycero-3-phosphoglycerol (n-C12:0) + H2O → Dodecanoate (n-C12:0) + Glycerophosphoglycerol + H+  (periplasm)
   Genes: WP_086014368.1

99. Glycerophosphodiester phosphodiesterase (Glycerophosphoglycerol) (GPDDA4pp), EC 3.1.4.46
   Glycerophosphoglycerol + H2O → Glycerol + Glycerol 3-phosphate + H+  (periplasm)

100. Phosphatidylglycerol phosphate phosphatase (periplasm, n-C14:0) (PGPP140pp)
   H2O + Phosphatidylglycerophosphate (ditetradecanoyl, n-C14:0) → Phosphatidylglycerol (ditetradecanoyl, n-C14:0) + Phosphate  (periplasm)
   Genes: WP_011808379.1

101. Phospholipase A1 (phosphatidylglycerol, n-C14:0) (periplasm) (PLIPA1G140pp)
   H2O + Phosphatidylglycerol (ditetradecanoyl, n-C14:0) → 2-Acyl-sn-glycero-3-phosphoglycerol (n-C14:0) + H+ + Tetradecanoate (n-C14:0)  (periplasm)
   Genes: WP_011808395.1

102. Phospholipase A2 (phosphatidylglycerol, n-C14:0) (periplasm) (PLIPA2G140pp)
   H2O + Phosphatidylglycerol (ditetradecanoyl, n-C14:0) → 1-Acyl-sn-glycero-3-phosphoglycerol (n-C14:0) + H+ + Tetradecanoate (n-C14:0)  (periplasm)
   Genes: WP_011808395.1

103. Lysophospholipase L1 (2-acylglycerophosphoglycerol, n-C14:0) (periplasm) (LPLIPAL1G140pp)
   1-Acyl-sn-glycero-3-phosphoglycerol (n-C14:0) + H2O → Glycerophosphoglycerol + H+ + Tetradecanoate (n-C14:0)  (periplasm)
   Genes: WP_086014368.1

104. Phosphatidylglycerol phosphate phosphatase (periplasm, n-C14:1) (PGPP141pp)
   H2O + Phosphatidylglycerophosphate (ditetradec-7-enoyl, n-C14:1) → Phosphatidylglycerol (ditetradec-7-enoyl, n-C14:1) + Phosphate  (periplasm)
   Genes: WP_011808379.1

105. Phospholipase A1 (phosphatidylglycerol, n-C14:1) (periplasm) (PLIPA1G141pp)
   H2O + Phosphatidylglycerol (ditetradec-7-enoyl, n-C14:1) → 2-Acyl-sn-glycero-3-phosphoglycerol (n-C14:1) + H+ + Tetradecenoate (n-C14:1)  (periplasm)
   Genes: WP_011808395.1

106. Phospholipase A2 (phosphatidylglycerol, n-C14:1) (periplasm) (PLIPA2G141pp)
   H2O + Phosphatidylglycerol (ditetradec-7-enoyl, n-C14:1) → 1-Acyl-sn-glycero-3-phosphoglycerol (n-C14:1) + H+ + Tetradecenoate (n-C14:1)  (periplasm)
   Genes: WP_011808395.1

107. Lysophospholipase L1 (2-acylglycerophosphoglycerol, n-C14:1) (periplasm) (LPLIPAL1G141pp)
   1-Acyl-sn-glycero-3-phosphoglycerol (n-C14:1) + H2O → Glycerophosphoglycerol + H+ + Tetradecenoate (n-C14:1)  (periplasm)
   Genes: WP_086014368.1

108. Phosphatidylglycerol phosphate phosphatase (periplasm, n-C16:0) (PGPP160pp), EC 3.1.3.27
   H2O + Phosphatidylglycerophosphate (dihexadecanoyl, n-C16:0) → Phosphatidylglycerol (dihexadecanoyl, n-C16:0) + Phosphate  (periplasm)
   Genes: WP_011808379.1

109. Phospholipase A1 (phosphatidylglycerol, n-C16:0) (periplasm) (PLIPA1G160pp)
   H2O + Phosphatidylglycerol (dihexadecanoyl, n-C16:0) → 2-Acyl-sn-glycero-3-phosphoglycerol (n-C16:0) + H+ + Hexadecanoate (n-C16:0)  (periplasm)
   Genes: WP_011808395.1

110. Phospholipase A2 (phosphatidylglycerol, n-C16:0) (periplasm) (PLIPA2G160pp)
   H2O + Phosphatidylglycerol (dihexadecanoyl, n-C16:0) → 1-Acyl-sn-glycero-3-phosphoglycerol (n-C16:0) + H+ + Hexadecanoate (n-C16:0)  (periplasm)
   Genes: WP_011808395.1

111. Lysophospholipase L1 (2-acylglycerophosphoglycerol, n-C16:0) (periplasm) (LPLIPAL1G160pp)
   1-Acyl-sn-glycero-3-phosphoglycerol (n-C16:0) + H2O → Glycerophosphoglycerol + H+ + Hexadecanoate (n-C16:0)  (periplasm)
   Genes: WP_086014368.1

112. Phosphatidylglycerol phosphate phosphatase (periplasm, n-C16:1) (PGPP161pp), EC 3.1.3.27
   H2O + Phosphatidylglycerophosphate (dihexadec-9-enoyl, n-C16:1) → Phosphatidylglycerol (dihexadec-9-enoyl, n-C16:1) + Phosphate  (periplasm)
   Genes: WP_011808379.1

113. Phospholipase A1 (phosphatidylglycerol, n-C16:1) (periplasm) (PLIPA1G161pp)
   H2O + Phosphatidylglycerol (dihexadec-9-enoyl, n-C16:1) → 2-Acyl-sn-glycero-3-phosphoglycerol (n-C16:1) + H+ + Hexadecenoate (n-C16:1)  (periplasm)
   Genes: WP_011808395.1

114. Phospholipase A2 (phosphatidylglycerol, n-C16:1) (periplasm) (PLIPA2G161pp)
   H2O + Phosphatidylglycerol (dihexadec-9-enoyl, n-C16:1) → 1-Acyl-sn-glycero-3-phosphoglycerol (n-C16:1) + H+ + Hexadecenoate (n-C16:1)  (periplasm)
   Genes: WP_011808395.1

115. Lysophospholipase L1 (2-acylglycerophosphoglycerol, n-C16:1) (periplasm) (LPLIPAL1G161pp)
   1-Acyl-sn-glycero-3-phosphoglycerol (n-C16:1) + H2O → Glycerophosphoglycerol + H+ + Hexadecenoate (n-C16:1)  (periplasm)
   Genes: WP_086014368.1

116. Phosphatidylglycerol phosphate phosphatase (periplasm, n-C18:0) (PGPP180pp), EC 3.1.3.27
   H2O + Phosphatidylglycerophosphate (dioctadecanoyl, n-C18:0) → Phosphatidylglycerol (dioctadecanoyl, n-C18:0) + Phosphate  (periplasm)
   Genes: WP_011808379.1

117. Phospholipase A1 (phosphatidylglycerol, n-C18:0) (periplasm) (PLIPA1G180pp)
   H2O + Phosphatidylglycerol (dioctadecanoyl, n-C18:0) → 2-Acyl-sn-glycero-3-phosphoglycerol (n-C18:0) + H+ + Octadecanoate (n-C18:0)  (periplasm)
   Genes: WP_011808395.1

118. Phospholipase A2 (phosphatidylglycerol, n-C18:0) (periplasm) (PLIPA2G180pp)
   H2O + Phosphatidylglycerol (dioctadecanoyl, n-C18:0) → 1-Acyl-sn-glycero-3-phosphoglycerol (n-C18:0) + H+ + Octadecanoate (n-C18:0)  (periplasm)
   Genes: WP_011808395.1

119. Lysophospholipase L1 (2-acylglycerophosphoglycerol, n-C18:0) (periplasm) (LPLIPAL1G180pp)
   1-Acyl-sn-glycero-3-phosphoglycerol (n-C18:0) + H2O → Glycerophosphoglycerol + H+ + Octadecanoate (n-C18:0)  (periplasm)
   Genes: WP_086014368.1

120. Phosphatidylglycerol phosphate phosphatase (periplasm, n-C18:1) (PGPP181pp), EC 3.1.3.27
   H2O + Phosphatidylglycerophosphate (dioctadec-11-enoyl, n-C18:1) → Phosphatidylglycerol (dioctadec-11-enoyl, n-C18:1) + Phosphate  (periplasm)
   Genes: WP_011808379.1

121. Phospholipase A1 (phosphatidylglycerol, n-C18:1) (periplasm) (PLIPA1G181pp)
   H2O + Phosphatidylglycerol (dioctadec-11-enoyl, n-C18:1) → 2-Acyl-sn-glycero-3-phosphoglycerol (n-C18:1) + H+ + Octadecenoate (n-C18:1)  (periplasm)
   Genes: WP_011808395.1

122. Phospholipase A2 (phosphatidylglycerol, n-C18:1) (periplasm) (PLIPA2G181pp)
   H2O + Phosphatidylglycerol (dioctadec-11-enoyl, n-C18:1) → 1-Acyl-sn-glycero-3-phosphoglycerol (n-C18:1) + H+ + Octadecenoate (n-C18:1)  (periplasm)
   Genes: WP_011808395.1

123. Lysophospholipase L1 (2-acylglycerophosphoglycerol, n-C18:1) (periplasm) (LPLIPAL1G181pp)
   1-Acyl-sn-glycero-3-phosphoglycerol (n-C18:1) + H2O → Glycerophosphoglycerol + H+ + Octadecenoate (n-C18:1)  (periplasm)
   Genes: WP_086014368.1

124. Phospholipase A1 (phosphatidate, n-C12:0) (periplasm) (PLIPA1A120pp), EC 3.1.1.32
   H2O + 1,2-didodecanoyl-sn-glycerol 3-phosphate → 2-dodecanoyl-sn-glycerol 3-phosphate + Dodecanoate (n-C12:0)  (periplasm)
   Genes: WP_011808395.1

125. Phospholipase A1 (phosphatidate, n-C14:0) (periplasm) (PLIPA1A140pp), EC 3.1.1.32
   H2O + 1,2-ditetradecanoyl-sn-glycerol 3-phosphate → 2-tetradecanoyl-sn-glycerol 3-phosphate + Tetradecanoate (n-C14:0)  (periplasm)
   Genes: WP_011808395.1

126. Phospholipase A1 (phosphatidate, n-C14:1) (periplasm) (PLIPA1A141pp), EC 3.1.1.32
   H2O + 1,2-ditetradec-7-enoyl-sn-glycerol 3-phosphate → 2-tetradec-7-enoyl-sn-glycerol 3-phosphate + Tetradecenoate (n-C14:1)  (periplasm)
   Genes: WP_011808395.1

127. Phospholipase A1 (phosphatidate, n-C16:0) (periplasm) (PLIPA1A160pp), EC 3.1.1.32
   H2O + 1,2-dihexadecanoyl-sn-glycerol 3-phosphate → 2-hexadecanoyl-sn-glycerol 3-phosphate + Hexadecanoate (n-C16:0)  (periplasm)
   Genes: WP_011808395.1

128. Phospholipase A1 (phosphatidate, n-C16:1) (periplasm) (PLIPA1A161pp)
   H2O + 1,2-dihexadec-9-enoyl-sn-glycerol 3-phosphate → 2-hexadec-9-enoyl-sn-glycerol 3-phosphate + Hexadecenoate (n-C16:1)  (periplasm)
   Genes: WP_011808395.1

129. Phospholipase A1 (phosphatidate, n-C18:0) (periplasm) (PLIPA1A180pp), EC 3.1.1.32
   H2O + 1,2-dioctadecanoyl-sn-glycerol 3-phosphate → 2-octadecanoyl-sn-glycerol 3-phosphate + Octadecanoate (n-C18:0)  (periplasm)
   Genes: WP_011808395.1

130. Phospholipase A1 (phosphatidate, n-C18:1) (periplasm) (PLIPA1A181pp)
   H2O + 1,2-dioctadec-11-enoyl-sn-glycerol 3-phosphate → 2-octadec-11-enoyl-sn-glycerol 3-phosphate + Octadecenoate (n-C18:1)  (periplasm)
   Genes: WP_011808395.1

131. Phospholipase A1 (phosphatidylethanolamine, n-C12:0) (periplasm) (PLIPA1E120pp)
   H2O + Phosphatidylethanolamine (didodecanoyl, n-C12:0) → 2-Acyl-sn-glycero-3-phosphoethanolamine (n-C12:0) + Dodecanoate (n-C12:0) + H+  (periplasm)
   Genes: WP_011808395.1

132. Phospholipase A1 (phosphatidylethanolamine, n-C14:0) (periplasm) (PLIPA1E140pp)
   H2O + Phosphatidylethanolamine (ditetradecanoyl, n-C14:0) → 2-Acyl-sn-glycero-3-phosphoethanolamine (n-C14:0) + H+ + Tetradecanoate (n-C14:0)  (periplasm)
   Genes: WP_011808395.1

133. Phospholipase A1 (phosphatidylethanolamine, n-C14:1) (periplasm) (PLIPA1E141pp)
   H2O + Phosphatidylethanolamine (ditetradec-7-enoyl, n-C14:1) → 2-Acyl-sn-glycero-3-phosphoethanolamine (n-C14:1) + H+ + Tetradecenoate (n-C14:1)  (periplasm)
   Genes: WP_011808395.1

134. Phospholipase A1 (phosphatidylethanolamine, n-C16:0) (periplasm) (PLIPA1E160pp), EC 3.1.1.32
   H2O + Phosphatidylethanolamine (dihexadecanoyl, n-C16:0) → 2-Acyl-sn-glycero-3-phosphoethanolamine (n-C16:0) + H+ + Hexadecanoate (n-C16:0)  (periplasm)
   Genes: WP_011808395.1

135. Phospholipase A1 (phosphatidylethanolamine, n-C16:1) (periplasm) (PLIPA1E161pp)
   H2O + Phosphatidylethanolamine (dihexadec-9enoyl, n-C16:1) → 2-Acyl-sn-glycero-3-phosphoethanolamine (n-C16:1) + H+ + Hexadecenoate (n-C16:1)  (periplasm)
   Genes: WP_011808395.1

136. Phospholipase A1 (phosphatidylethanolamine, n-C18:0) (periplasm) (PLIPA1E180pp), EC 3.1.1.32
   H2O + Phosphatidylethanolamine (dioctadecanoyl, n-C18:0) → 2-Acyl-sn-glycero-3-phosphoethanolamine (n-C18:0) + H+ + Octadecanoate (n-C18:0)  (periplasm)
   Genes: WP_011808395.1

137. Phospholipase A1 (phosphatidylethanolamine, n-C18:1) (periplasm) (PLIPA1E181pp)
   H2O + Phosphatidylethanolamine (dioctadec-11-enoyl, n-C18:1) → 2-Acyl-sn-glycero-3-phosphoethanolamine (n-C18:1) + H+ + Octadecenoate (n-C18:1)  (periplasm)
   Genes: WP_011808395.1

138. Phospholipase A2 (phosphatidate, n-C12:0) (periplasm) (PLIPA2A120pp), EC 3.1.1.4
   H2O + 1,2-didodecanoyl-sn-glycerol 3-phosphate → 1-dodecanoyl-sn-glycerol 3-phosphate + Dodecanoate (n-C12:0) + H+  (periplasm)
   Genes: WP_011808395.1

139. Lysophospholipase L1 (2-acylglycerophosphotidate, n-C12:0) (periplasm) (LPLIPAL1A120pp), EC 3.1.1.5
   1-dodecanoyl-sn-glycerol 3-phosphate + H2O → Dodecanoate (n-C12:0) + Glycerol 3-phosphate + H+  (periplasm)
   Genes: WP_086014368.1

140. Phospholipase A2 (phosphatidate, n-C14:0) (periplasm) (PLIPA2A140pp), EC 3.1.1.4
   H2O + 1,2-ditetradecanoyl-sn-glycerol 3-phosphate → 1-tetradecanoyl-sn-glycerol 3-phosphate + H+ + Tetradecanoate (n-C14:0)  (periplasm)
   Genes: WP_011808395.1

141. Lysophospholipase L1 (2-acylglycerophosphotidate, n-C14:0) (periplasm) (LPLIPAL1A140pp), EC 3.1.1.5
   1-tetradecanoyl-sn-glycerol 3-phosphate + H2O → Glycerol 3-phosphate + H+ + Tetradecanoate (n-C14:0)  (periplasm)
   Genes: WP_086014368.1

142. Phospholipase A2 (phosphatidate, n-C14:1) (periplasm) (PLIPA2A141pp), EC 3.1.1.4
   H2O + 1,2-ditetradec-7-enoyl-sn-glycerol 3-phosphate → 1-tetradec-7-enoyl-sn-glycerol 3-phosphate + H+ + Tetradecenoate (n-C14:1)  (periplasm)
   Genes: WP_011808395.1

143. Lysophospholipase L1 (2-acylglycerophosphotidate, n-C14:1) (periplasm) (LPLIPAL1A141pp), EC 3.1.1.5
   1-tetradec-7-enoyl-sn-glycerol 3-phosphate + H2O → Glycerol 3-phosphate + H+ + Tetradecenoate (n-C14:1)  (periplasm)
   Genes: WP_086014368.1

144. Phospholipase A2 (phosphatidate, n-C16:0) (periplasm) (PLIPA2A160pp), EC 3.1.1.4
   H2O + 1,2-dihexadecanoyl-sn-glycerol 3-phosphate → 1-hexadecanoyl-sn-glycerol 3-phosphate + H+ + Hexadecanoate (n-C16:0)  (periplasm)
   Genes: WP_011808395.1

145. Lysophospholipase L1 (2-acylglycerophosphotidate, n-C16:0) (periplasm) (LPLIPAL1A160pp), EC 3.1.1.5
   1-hexadecanoyl-sn-glycerol 3-phosphate + H2O → Glycerol 3-phosphate + H+ + Hexadecanoate (n-C16:0)  (periplasm)
   Genes: WP_086014368.1

146. Phospholipase A2 (phosphatidate, n-C16:1) (periplasm) (PLIPA2A161pp)
   H2O + 1,2-dihexadec-9-enoyl-sn-glycerol 3-phosphate → 1-hexadec-9-enoyl-sn-glycerol 3-phosphate + H+ + Hexadecenoate (n-C16:1)  (periplasm)
   Genes: WP_011808395.1

147. Lysophospholipase L1 (2-acylglycerophosphotidate, n-C16:1) (periplasm) (LPLIPAL1A161pp)
   1-hexadec-9-enoyl-sn-glycerol 3-phosphate + H2O → Glycerol 3-phosphate + H+ + Hexadecenoate (n-C16:1)  (periplasm)
   Genes: WP_086014368.1

148. Phospholipase A2 (phosphatidate, n-C18:0) (periplasm) (PLIPA2A180pp), EC 3.1.1.4
   H2O + 1,2-dioctadecanoyl-sn-glycerol 3-phosphate → 1-octadecanoyl-sn-glycerol 3-phosphate + H+ + Octadecanoate (n-C18:0)  (periplasm)
   Genes: WP_011808395.1

149. Lysophospholipase L1 (2-acylglycerophosphotidate, n-C18:0) (periplasm) (LPLIPAL1A180pp), EC 3.1.1.5
   1-octadecanoyl-sn-glycerol 3-phosphate + H2O → Glycerol 3-phosphate + H+ + Octadecanoate (n-C18:0)  (periplasm)
   Genes: WP_086014368.1

150. Phospholipase A2 (phosphatidate, n-C18:1) (periplasm) (PLIPA2A181pp)
   H2O + 1,2-dioctadec-11-enoyl-sn-glycerol 3-phosphate → 1-octadec-11-enoyl-sn-glycerol 3-phosphate + H+ + Octadecenoate (n-C18:1)  (periplasm)
   Genes: WP_011808395.1

151. Lysophospholipase L1 (2-acylglycerophosphotidate, n-C18:1) (periplasm) (LPLIPAL1A181pp)
   1-octadec-11-enoyl-sn-glycerol 3-phosphate + H2O → Glycerol 3-phosphate + H+ + Octadecenoate (n-C18:1)  (periplasm)
   Genes: WP_086014368.1

152. Phospholipase A2 (phosphatidylethanolamine, n-C12:0) (periplasm) (PLIPA2E120pp)
   H2O + Phosphatidylethanolamine (didodecanoyl, n-C12:0) → 1-Acyl-sn-glycero-3-phosphoethanolamine (n-C12:0) + Dodecanoate (n-C12:0) + H+  (periplasm)
   Genes: WP_011808395.1

153. Lysophospholipase L1 (2-acylglycerophosphoethanolamine, n-C12:0) (periplasm) (LPLIPAL1E120pp)
   1-Acyl-sn-glycero-3-phosphoethanolamine (n-C12:0) + H2O → Dodecanoate (n-C12:0) + Sn-Glycero-3-phosphoethanolamine + H+  (periplasm)
   Genes: WP_086014368.1

154. Phospholipase A2 (phosphatidylethanolamine, n-C14:0) (periplasm) (PLIPA2E140pp)
   H2O + Phosphatidylethanolamine (ditetradecanoyl, n-C14:0) → 1-Acyl-sn-glycero-3-phosphoethanolamine (n-C14:0) + H+ + Tetradecanoate (n-C14:0)  (periplasm)
   Genes: WP_011808395.1

155. Lysophospholipase L1 (2-acylglycerophosphoethanolamine, n-C14:0) (periplasm) (LPLIPAL1E140pp)
   1-Acyl-sn-glycero-3-phosphoethanolamine (n-C14:0) + H2O → Sn-Glycero-3-phosphoethanolamine + H+ + Tetradecanoate (n-C14:0)  (periplasm)
   Genes: WP_086014368.1

156. Phospholipase A2 (phosphatidylethanolamine, n-C14:1) (periplasm) (PLIPA2E141pp)
   H2O + Phosphatidylethanolamine (ditetradec-7-enoyl, n-C14:1) → 1-Acyl-sn-glycero-3-phosphoethanolamine (n-C14:1) + H+ + Tetradecenoate (n-C14:1)  (periplasm)
   Genes: WP_011808395.1

157. Lysophospholipase L1 (2-acylglycerophosphoethanolamine, n-C14:1) (periplasm) (LPLIPAL1E141pp)
   1-Acyl-sn-glycero-3-phosphoethanolamine (n-C14:1) + H2O → Sn-Glycero-3-phosphoethanolamine + H+ + Tetradecenoate (n-C14:1)  (periplasm)
   Genes: WP_086014368.1

158. Phospholipase A2 (phosphatidylethanolamine, n-C16:0) (periplasm) (PLIPA2E160pp)
   H2O + Phosphatidylethanolamine (dihexadecanoyl, n-C16:0) → 1-Acyl-sn-glycero-3-phosphoethanolamine (n-C16:0) + H+ + Hexadecanoate (n-C16:0)  (periplasm)
   Genes: WP_011808395.1

159. Lysophospholipase L1 (2-acylglycerophosphoethanolamine, n-C16:0) (periplasm) (LPLIPAL1E160pp)
   1-Acyl-sn-glycero-3-phosphoethanolamine (n-C16:0) + H2O → Sn-Glycero-3-phosphoethanolamine + H+ + Hexadecanoate (n-C16:0)  (periplasm)
   Genes: WP_086014368.1

160. Phospholipase A2 (phosphatidylethanolamine, n-C16:1) (periplasm) (PLIPA2E161pp)
   H2O + Phosphatidylethanolamine (dihexadec-9enoyl, n-C16:1) → 1-Acyl-sn-glycero-3-phosphoethanolamine (n-C16:1) + H+ + Hexadecenoate (n-C16:1)  (periplasm)
   Genes: WP_011808395.1

161. Lysophospholipase L1 (2-acylglycerophosphoethanolamine, n-C16:1) (periplasm) (LPLIPAL1E161pp)
   1-Acyl-sn-glycero-3-phosphoethanolamine (n-C16:1) + H2O → Sn-Glycero-3-phosphoethanolamine + H+ + Hexadecenoate (n-C16:1)  (periplasm)
   Genes: WP_086014368.1

162. Phospholipase A2 (phosphatidylethanolamine, n-C18:0) (periplasm) (PLIPA2E180pp)
   H2O + Phosphatidylethanolamine (dioctadecanoyl, n-C18:0) → 1-Acyl-sn-glycero-3-phosphoethanolamine (n-C18:0) + H+ + Octadecanoate (n-C18:0)  (periplasm)
   Genes: WP_011808395.1

163. Lysophospholipase L1 (2-acylglycerophosphoethanolamine, n-C18:0) (periplasm) (LPLIPAL1E180pp)
   1-Acyl-sn-glycero-3-phosphoethanolamine (n-C18:0) + H2O → Sn-Glycero-3-phosphoethanolamine + H+ + Octadecanoate (n-C18:0)  (periplasm)
   Genes: WP_086014368.1

164. Phospholipase A2 (phosphatidylethanolamine, n-C18:1) (periplasm) (PLIPA2E181pp)
   H2O + Phosphatidylethanolamine (dioctadec-11-enoyl, n-C18:1) → 1-Acyl-sn-glycero-3-phosphoethanolamine (n-C18:1) + H+ + Octadecenoate (n-C18:1)  (periplasm)
   Genes: WP_011808395.1

165. Lysophospholipase L1 (2-acylglycerophosphoethanolamine, n-C18:1) (periplasm) (LPLIPAL1E181pp)
   1-Acyl-sn-glycero-3-phosphoethanolamine (n-C18:1) + H2O → Sn-Glycero-3-phosphoethanolamine + H+ + Octadecenoate (n-C18:1)  (periplasm)
   Genes: WP_086014368.1